# RNA biosynthesis > RNA polymerase II-dependent transcription > transcription co-activation > SAGA complex > DUB histone deubiquitinating module > component SGF11

Organism: Marchantia polymorpha
Source: MapMan bin assignment (PLAZA 5.0)

Genes assigned to this bin (1):
- Mapoly0008s0254

Identifier: 15.3.4.3.2.1
Parent bin: RNA biosynthesis > RNA polymerase II-dependent transcription > transcription co-activation > SAGA complex > DUB histone deubiquitinating module
